D-alanine biosynthesis in Mediterraneibacter faecis

Class: Amino-acid biosynthesis. Proteins placed by automatic annotation (unreviewed entries).

Sub-pathway: D-alanine from L-alanine
Step 1 of 1: alanine racemase (EC 5.1.1.1). Genes: alr (GMD21_00645, A0A844KAS1)
  L-alanine = D-alanine [RHEA:20249]
